EMBL GEMs Actinomadura flavalba DSM 45200, a genome-scale metabolic model of Actinomadura flavalba DSM 45200: subsystems with one or two reactions
The model file names no subsystems; reactions are grouped by the subsystem or pathway that their identifiers have in BiGG, VMH, KEGG or MetaCyc, so a group may be only a fragment of its pathway.

Ubiquinone and other terpenoid-quinone biosynthesis
- 2-Oxoglutarate + H+ + Isochorismate → 2-Succinyl-6-hydroxy-2,4-cyclohexadiene-1-carboxylate + CO2 + Pyruvate in the cytosol. 2 succinyl 6 hydroxy 2 4 cyclohexadiene 1 carboxylate synthase (EC 2.2.1.9, 2.5.1.64, 4.1.1.71), encoded by WP_018656248.1.

Benzoate degradation
- CoA + 3-Oxoadipyl-CoA → Acetyl-CoA + Succinyl-CoA in the cytosol. 3-oxoadipyl-CoA thiolase (EC 2.3.1.174), encoded by WP_018654491.1 or WP_033424565.1.

Urea cycle and metabolism of amino groups
- 4-Aminobutanal + H2O + NADP+ → 4-Aminobutanoate + 2 H+ + NADPH in the cytosol. 4-Aminobutyraldehyde:NAD+ oxidoreductase (EC 1.2.1.3), encoded by WP_018653229.1.

Aminosugars metabolism
- N-Acetyl-D-glucosamine 6-phosphate ⇌ N-Acetyl-D-glucosamine 1-phosphate in the cytosol. Phosphoacetylglucosamine mutase (EC 5.4.2.3), encoded by WP_026314092.1.

Carbohydrate Metabolism
- (S)-2-Acetolactate + H+ → CO2 + R Acetoin in the cytosol. Acetolactate decarboxylase (EC 4.1.1.5), no gene assigned.

Propanoate metabolism
- ATP + CoA + Propionate (n-C3:0) → AMP + Propanoyl-CoA + Diphosphate in the cytosol. Acetyl-CoA synthase (propionate) (EC 6.2.1.17), encoded by WP_018654098.1 or WP_018656496.1.
- ATP + Bicarbonate + Propanoyl-CoA → ADP + H+ + (S)-Methylmalonyl-CoA + Phosphate in the cytosol. Propionyl-CoA carboxylase (EC 6.4.1.3), encoded by WP_018653752.1 or (WP_018653556.1 and WP_026313845.1) or (WP_018656099.1 and WP_018657843.1) or (WP_018656099.1 and WP_026313845.1) or (WP_018656926.1 and WP_018657844.1).

Nucleotides
- DAMP + DATP ⇌ 2 DADP in the cytosol. Adenylate kinase (d form), encoded by WP_018657573.1.
- ATP + H+ + Sulfate → Adenosine 5'-phosphosulfate + Diphosphate in the cytosol. Sulfate adenylyltransferase (EC 2.7.7.4), encoded by WP_018656680.1 and WP_026313368.1.

Purine synthesis
- Adenosine + GTP → AMP + GDP + H+ in the cytosol. Adenosine kinase, encoded by WP_018654869.1.
- Adenosine + DGTP → AMP + DGDP + H+ in the cytosol. Adenosine kinase, encoded by WP_018654869.1.

Transport of unknown mechanism
- Acetamide [extracellular space] ⇌ Acetamide [cytosol]. Acetamide transport, extracellular, no gene assigned.

Coenzymes and prosthetic groups
- 5-amino-1-(5-phospho-D-ribosyl)imidazole + H2O → 4-Amino-5-hydroxymethyl-2-methylpyrimidine + Glycolaldehyde + 0.5 O2 + Phosphate in the cytosol. 4 amino 5 hydroxymethyl 2 methylpyrimidine synthetase, encoded by WP_018656216.1.

IMP Biosynthesis
- 5-amino-1-(5-phospho-D-ribosyl)imidazole + CO2 ⇌ 5-amino-1-(5-phospho-D-ribosyl)imidazole-4-carboxylate + H+ in the cytosol. Phosphoribosylaminoimidazole carboxylase (EC 4.1.1.21), encoded by (WP_018653455.1 and WP_018653516.1) or (WP_018653515.1 and WP_018653516.1).

Glycerolipid metabolism
- D-Glyceraldehyde + H+ + NADPH → Glycerol + NADP+ in the cytosol. Alcohol dehydrogenase  glycerol  NADP (EC 1.1.1.72), encoded by WP_018657362.1 or WP_026313498.1.
- D-Glyceraldehyde + H2O + NAD+ → (R)-Glycerate + 2 H+ + NADH in the cytosol. D-Glyceraldehyde dehydrogenase (EC 1.2.1.3), encoded by WP_018653229.1 or WP_018656032.1.

Ubiquinone Biosynthesis
- 2-Demethylmenaquinone 8 + S-Adenosyl-L-methionine + H+ → S-Adenosyl-L-homocysteine + Menaquinol 8 in the cytosol. S-adenosylmethione:2-demthylmenaquinone methyltransferase (menaquinone 8), encoded by WP_018654721.1.

beta-Alanine metabolism
- Beta-Alanine + Pyruvate ⇌ L-Alanine + Malonate semialdehyde in the cytosol. B alanine pyruvate aminotransferase (EC 2.6.1.18), no gene assigned.

Alternate Carbon and Nitrogen source, Amines and Polyamines Metabolism
- Betaine aldehyde + H2O + NADP+ → Glycine betaine + 2 H+ + NADPH in the cytosol. Betaine-aldehyde dehydrogenase (EC 1.2.1.8), encoded by WP_026313838.1.
- H2O + Choline sulfate → Choline + H+ + Sulfate in the cytosol. CHOLINE-SULFATASE-RXN (EC 3.1.6.6), encoded by WP_018656702.1.

Aromatic Compounds Degradation, Toluene Pathway
- O2 + Catechol → 2-Hydroxymuconate semialdehyde in the cytosol. Catechol 2 3 dioxygenase (EC 1.13.11.2), encoded by WP_018658435.1.
- H2O + 2-Hydroxymuconate semialdehyde → Formate + 2 H+ + 2-Oxopent-4-enoate in the cytosol. 2 hydroxymuconic semi aldehyde (EC 3.7.1.9), encoded by WP_018657935.1.

Transport, ABC system
- ATP [cytosol] + H2O [cytosol] + Choline sulfate [periplasm] → ADP [cytosol] + H+ [cytosol] + Phosphate [cytosol] + Choline sulfate [cytosol]. Choline sulfate ABC transporter, encoded by WP_018658098.1 and WP_026314179.1 and WP_051109136.1.
- ATP [cytosol] + H2O [cytosol] + Urea [periplasm] → ADP [cytosol] + H+ [cytosol] + Phosphate [cytosol] + Urea [cytosol]. Urea transport via ABC system (periplasm), encoded by WP_018653787.1 and WP_018655034.1 and WP_018655035.1 and WP_018655036.1 and WP_026313654.1.

Pyrimidine metabolism
- CTP + H+ + H2O → Ammonium + UTP in the cytosol. DCTP deaminase (EC 3.5.4.13), encoded by WP_026313550.1.

Secondary transporters
- 2-Dehydro-3-deoxy-D-gluconate [extracellular space] + H+ [extracellular space] ⇌ 2-Dehydro-3-deoxy-D-gluconate [cytosol] + H+ [cytosol]. 2-dehydro-3-deoxy-D-gluconate transport via proton symport, reversible, no gene assigned.
- H+ [extracellular space] + D-Sorbitol [extracellular space] → H+ [cytosol] + D-Sorbitol [cytosol]. D sorbitol transport in via proton symport, no gene assigned.

Purine metabolism
- ATP + Deoxyguanosine → ADP + DGMP + H+ in the cytosol. Deoxyguanosine kinase (EC 2.7.1.113, 2.7.1.145, 2.7.1.74), no gene assigned.
- ATP + IDP → ADP + ITP in the cytosol. Nucleoside diphosphate kinase  ATPIDP (EC 2.7.4.6), encoded by WP_018658315.1.

Folate biosynthesis
- Dihydroneopterin → Glycolaldehyde + 2 Amino 4 hydroxy 6 hydroxymethyl 7 8 dihydropteridine in the cytosol. Dihydroneopterin aldolase, encoded by WP_018654636.1.

UTP/CTP de novo Synthesis
- (S)-Dihydroorotate + Menaquinone 6 ⇌ Orotate + Menaquinol 6 in the cytosol. DHORD3 (EC 1.3.3.1), encoded by WP_026313562.1.

Riboflavin metabolism
- GTP + 3 H2O → Formate + 2 H+ + Diphosphate + 2 5 Diamino 6 hydroxy 4 5 phosphoribosylamino pyrimidine in the cytosol. GTP cyclohydrolase II, encoded by WP_018657325.1.
- H+ + H2O + 2 5 Diamino 6 hydroxy 4 5 phosphoribosylamino pyrimidine → 5-Amino-6-(5'-phosphoribosylamino)uracil + Ammonium in the cytosol. Diaminohydroxyphosphoribosylaminopyrimidine deaminase, encoded by WP_018657769.1.

Methane metabolism
- Formate + NAD+ → CO2 + NADH in the cytosol. Formate dehydrogenase (EC 1.2.1.2), encoded by WP_018656508.1 and WP_018657921.1.

Photosynthesis
- H+ + NADP+ + 2 Reduced ferredoxin ⇌ NADPH + 2 Oxidized ferredoxin in the cytosol. Ferredoxin---NADP+ reductase (EC 1.18.1.2), no gene assigned.

Respiratory chain
- NADP+ + Reduced ferredoxin ⇌ H+ + NADPH + Oxidized ferredoxin in the cytosol. FRDO (EC 1.18.1.2), encoded by WP_018654778.1 and WP_018654779.1.

One carbon pool by folate
- 5,6,7,8-Tetrahydrofolate + S Aminomethyldihydrolipoylprotein → 5,10-Methylenetetrahydrofolate + Ammonium + Dihydrolipolprotein in the cytosol. Glycine cleavage complex (EC 2.1.2.10), encoded by WP_018655811.1.

Glucan Metabolism
- 3 H2O + Beta-1,3/1,4-glucan (Barley, n=4, Glc beta1->3,4 Glc) → 4 D-Glucose in the cytosol. Glucan hydrolysis by beta-1,4- and beta-1,3 glucosidase, encoded by WP_081640066.1.
- 5 H2O + Beta-1,3/1,4-glucan (Barley, n=6, Glc beta1->3,4 Glc) → 6 D-Glucose in the cytosol. Glucan hydrolysis by beta-1,4- and beta-1,3 glucosidase, encoded by WP_081640066.1.

Glyoxylate and dicarboxylate metabolism
- Glycolate + O2 → Glyoxylate + Hydrogen peroxide in the cytosol. Glycolate oxidase (EC 1.1.3.15), encoded by WP_018654765.1 or WP_026314128.1 or WP_051108991.1 or (WP_018655074.1 and WP_018655075.1 and WP_018655076.1).
- Glyoxylate + H2O + NAD+ → 2 H+ + NADH + Oxalate in the cytosol. Glyoxylate oxidase, encoded by WP_018653229.1 or WP_018656032.1.

Glyoxylate Metabolism
- ATP + (R)-Glycerate → 3-Phospho-D-glycerate + ADP + H+ in the cytosol. Glycerate kinase (EC 2.7.1.31), encoded by WP_033424240.1.
- Glyoxylate + H+ + NADH → Glycolate + NAD+ in the cytosol. Glycolate dehydrogenase (NAD) (EC 1.1.1.79), encoded by WP_018657037.1.

Glutathione metabolism
- 2 Reduced glutathione + Hydrogen peroxide → Oxidized glutathione + 2 H2O in the cytosol. Glutathione peridoxase (EC 1.11.1.9), encoded by WP_018657747.1.

Putative Transporters
- 3-hydroxycinnamic acid [extracellular space] + H+ [extracellular space] ⇌ 3-hydroxycinnamic acid [cytosol] + H+ [cytosol]. 3-hydroxycinnamic acid transport via proton symport, reversible, encoded by WP_018658288.1.
- 3-(3-hydroxy-phenyl)propionate [extracellular space] + H+ [extracellular space] ⇌ 3-(3-hydroxy-phenyl)propionate [cytosol] + H+ [cytosol]. 3-(3-hydroxyphenyl)propionate transport via proton symport, reversible, encoded by WP_018658288.1.

Terpenoid backbone biosynthesis
- Hydroxymethylglutaryl CoA → Acetoacetate + Acetyl-CoA in the cytosol. Hydroxymethylglutaryl-CoA lyase (EC 4.1.3.4), encoded by WP_018657845.1.

Channel-type facilitator
- Potassium [cytosol] + H+ [extracellular space] → H+ [cytosol] + Potassium [extracellular space]. Potassium transport out via proton antiport, encoded by WP_018657286.1 or WP_018657289.1 or WP_018657290.1.
- Nitrite [cytosol] → Nitrite [extracellular space]. Nitrite transport, extracellular, encoded by WP_018656235.1.

Laminarine Metabolism
- H2O + Laminaribiose → 2 D-Glucose in the cytosol. Laminaribiase, encoded by WP_081640066.1.

Inositol phosphate metabolism
- D-Glucose 6-phosphate → 1D-myo-Inositol 1-phosphate in the cytosol. Myo Inositol 1 phosphate synthase (EC 5.5.1.4), encoded by WP_018654210.1 or WP_018657686.1.

1 2 Propanediol Catabolism
- CoA + NAD+ + Propanal ⇌ H+ + NADH + Propanoyl-CoA in the cytosol. Methylmalonate-semialdehyde dehydrogenase (propanol) (EC 1.2.1.87), no gene assigned.

Sugar Metabolism
- Maltoheptaose → Maltooligosyltrehalose in the cytosol. MOTS, encoded by WP_018653522.1.
- H2O + Maltooligosyltrehalose → Maltopentaose + Trehalose in the cytosol. MOTH, encoded by WP_018653521.1.

Nicotinate and nicotinamide metabolism
- H+ + Nicotinate + 5-Phospho-alpha-D-ribose 1-diphosphate → Nicotinate D-ribonucleotide + Diphosphate in the cytosol. NAPRTase (EC 2.4.2.11), encoded by WP_018655865.1.

Other
- H+ + Ammonia ⇌ Ammonium in the cytosol. Ammomnium proton dissociation, spontaneous (no gene).

Biomass and maintenance functions
- ATP + H2O → ADP + H+ + Phosphate in the cytosol. Nucleoside-triphosphatase (ATP) (EC 3.6.4.9), encoded by WP_018654488.1 or WP_018656332.1 or WP_026313895.1 or WP_026314224.1.
- ATP + H2O → ADP + H+ + Phosphate in the cytosol. ATP maintenance requirement (EC 3.6.1.15, 3.6.1.3, 3.6.1.5), spontaneous (no gene).

Nitrite metabolism
- Nitrate + Reduced thioredoxin → H2O + Nitrite + Oxidized thioredoxin in the cytosol. NTRARz, encoded by WP_018653637.1.

Gluconeogenesis
- H+ + Pyruvate + Lipoamide → CO2 + S-Acetyldihydrolipoamide in the cytosol. Pyruvate dehydrogenase (lipoamide) (EC 1.2.4.1), encoded by WP_026314194.1 or (WP_018654543.1 and WP_018654544.1).
- CoA + S-Acetyldihydrolipoamide ⇌ Acetyl-CoA + Dihydrolipoamide in the cytosol. Pyruvate dehydrogenase (dihydrolipoamide) reversible (EC 2.3.1.12), no gene assigned.

Respiration
- ATP + Diphosphate → ADP + Inorganic triphosphate in the cytosol. Polyphosphate kinase, encoded by WP_018654517.1 or WP_081639992.1.
- ATP + Phosphate → ADP + Diphosphate in the cytosol. Polyphosphate kinase, encoded by WP_081639992.1.

CoA Biosynthesis
- D-4'-Phosphopantothenate + ATP + L-Cysteine → N-((R)-4-Phosphopantothenoyl)-L-cysteine + AMP + H+ + Diphosphate in the cytosol. 4'-Phosphopantothenate:L-cysteine ligase (EC 6.3.2.5), encoded by WP_018657338.1.

Calvin cycle/Pentose phosphate pathway
- ATP + D-Ribulose 5-phosphate → ADP + H+ + D-Ribulose 1,5-bisphosphate in the cytosol. Phosphoribulokinase (EC 2.7.1.19), encoded by WP_018656905.1.

Vitamin B6 metabolism
- O2 + Pyridoxine → Hydrogen peroxide + Pyridoxal in the cytosol. Pyridoxine oxidase (EC 1.4.3.5), encoded by WP_018656060.1.

Pyridoxine Metabolism
- 2 Hydrogen peroxide + Pyridoxamine → 2 H2O + Ammonium + 0.5 O2 + Pyridoxal in the cytosol. Pyridoxal oxidase (EC 1.4.3.5), encoded by WP_018656060.1.

Alternate Carbon source
- H2O + Raffinose → D-Fructose + Melibiose in the periplasm. Raffinose hydrolase (EC 3.2.1.26), no gene assigned.

Carbon fixation
- O2 + D-Ribulose 1,5-bisphosphate → 2-Phosphoglycolate + 3-Phospho-D-glycerate + 2 H+ in the cytosol. Ribulose-bisphosphate carboxylase (EC 4.1.1.39), encoded by WP_018656899.1 and WP_026313972.1.

Cofactor Metabolism
- Isochorismate + Succinic semialdehyde → 2-Succinyl-6-hydroxy-2,4-cyclohexadiene-1-carboxylate + Pyruvate in the cytosol. SHCHCS, encoded by WP_018656248.1.
- Fe2+ + Sirohydrochlorin 2 → 2 H+ + Siroheme in the cytosol. SHCHF2, encoded by WP_081640062.1.

Alanine, aspartate and glutamate metabolism
- Pyruvate + L-Serine ⇌ L-Alanine + Hydroxypyruvate in the cytosol. Serine-pyruvate aminotransferase (EC 2.6.1.51), no gene assigned.

Lipopolysaccharide biosynthesis
- DTDP-L-rhamnose + NADP+ ⇌ DTDP-4-dehydro-6-deoxy-L-mannose + H+ + NADPH in the cytosol. DTDP-4-dehydrorhamnose reductase (EC 1.1.1.133), encoded by WP_026313749.1.

Cofactor and Prosthetic Group Metabolism
- Hydrogen peroxide + Reduced thioredoxin → 2 H2O + Oxidized thioredoxin in the cytosol. Hydrogen peroxide reductase (thioredoxin) (EC 1.11.1.16), encoded by (WP_018654233.1 and WP_018655837.1) or (WP_018655837.1 and WP_018656207.1) or (WP_018655837.1 and WP_018657005.1).

Tryptophan metabolism
- 2-Oxoglutarate + L-Tryptophan ⇌ L-Glutamate + Indolepyruvate in the cytosol. Tryptophan transaminase (EC 2.6.1.27), encoded by WP_018656116.1 or WP_018656461.1 or WP_026313493.1 or WP_081639861.1 or WP_081639927.1.

Nucleotides and nucleic acids
- 2 H2O + O2 + Urate → Allantoin + CO2 + Hydrogen peroxide in the cytosol. Uricase (EC 1.7.3.3), no gene assigned.

Xylan Metabolism
- 2 H2O + Xylotriose ⇌ 3 D-Xylose in the cytosol. Exo-xylosidase, encoded by WP_081640066.1.
- H2O + Xylobiose ⇌ 2 D-Xylose in the cytosol. Exo-xylosidase, encoded by WP_081640066.1.